Upstream protein: HMOX1
Organism: Homo sapiens
Modification: phosphorylation
Evidence: text mining, prediction, high-throughput screens or automatic expansion of pathway diagrams; not curated as such by hand; the effect may be indirect
Protein name: Heme oxygenase 1

Proteins and sites reported downstream:
1. ATR: Ser428 [REACH; PMID 28802045]
2. GSK3B: Ser9 [REACH; PMID 26197224]
3. NOS3: Ser1177 [REACH; PMID 30048241]
4. PRKD1: Ser738 [Sparser; PMID 16814111]; Ser742 [Sparser; PMID 16814111]
5. SMAD3: Thr179 [REACH; PMID 29524413]